Gluconeogenesis in Talaromyces pinophilus

Class: Carbohydrate biosynthesis. Proteins placed by automatic annotation (unreviewed entries).

Member: pyruvate, water dikinase (EC 2.7.9.2). Genes: TCE0_018r06224 (A0A510NX62)
  pyruvate + ATP + H2O = phosphoenolpyruvate + AMP + phosphate + 2 H(+) [RHEA:11364]
Member: triose-phosphate isomerase (EC 5.3.1.1). Genes: TCE0_015r02277 (A0A6V8H1R1), TCE0_022r06607 (A0A6V8H7I3)
  D-glyceraldehyde 3-phosphate = dihydroxyacetone phosphate [RHEA:18585]
Member: phosphoenolpyruvate carboxykinase (ATP) (EC 4.1.1.49). Genes: TCE0_015r02013 (A0A6V8H0F6)
  oxaloacetate + ATP = phosphoenolpyruvate + ADP + CO2 [RHEA:18617]
Member: pyruvate carboxylase (EC 6.4.1.1). Genes: TCE0_039f12851 (A0A6N4SL78)
  hydrogencarbonate + pyruvate + ATP = oxaloacetate + ADP + phosphate + H(+) [RHEA:20844]
